UMP biosynthesis via salvage pathway in Halorubrum cibi

Class: Pyrimidine metabolism. Proteins placed by automatic annotation (unreviewed entries).

Sub-pathway: UMP from uracil
Step 1 of 1: uracil phosphoribosyltransferase (EC 2.4.2.9). Genes: upp (SAMN06264867_10133, A0A521ABB1)
  UMP + diphosphate = 5-phospho-alpha-D-ribose 1-diphosphate + uracil [RHEA:13017]

Sub-pathway: UMP from uridine
Step 1 of 1: uridine/cytidine kinase (EC 2.7.1.48). Genes: udk (SAMN06264867_10534, A0A521CQ69)
  uridine + ATP = UMP + ADP + H(+) [RHEA:16825]
  cytidine + ATP = CMP + ADP + H(+) [RHEA:24674]
